Pathway: Glycine, serine and threonine metabolism - Flagellimonas marinaquae
KEGG pathway maqi00260
Organism: Flagellimonas marinaquae (Prokaryotes > Bacteria > Bacteroidota > Flagellimonas)
Genes are placed on KEGG's reference pathway by orthology. The organism may not use every step.
Class: Metabolism > Amino acid metabolism

Serine is derived from 3-phospho-D-glycerate, an intermediate of glycolysis, and glycine is derived from serine. Threonine is an essential amino acid, which animals cannot synthesize. In bacteria and plants, threonine is derived from aspartate.

## Threonine biosynthesis, aspartate => homoserine => threonine (module M00018, complete in this genome)
1) L-Aspartate => 4-Phospho-L-aspartate. ATP + L-Aspartate <=> ADP + 4-Phospho-L-aspartate (R00480, EC 2.7.2.4). Catalysed by aspartate kinase: LDL77_10600; bifunctional aspartokinase / homoserine dehydrogenase 1: thrA (LDL77_12380), thrA (LDL77_15345).
2) 4-Phospho-L-aspartate => L-Aspartate 4-semialdehyde. L-Aspartate 4-semialdehyde + Orthophosphate + NADP+ <=> 4-Phospho-L-aspartate + NADPH + H+ (R02291, EC 1.2.1.11). Catalysed by aspartate-semialdehyde dehydrogenase: LDL77_08100.
3) L-Aspartate 4-semialdehyde <=> L-Homoserine. L-Homoserine + NAD+ <=> L-Aspartate 4-semialdehyde + NADH + H+ (R01773, EC 1.1.1.3). Catalysed by bifunctional aspartokinase / homoserine dehydrogenase 1: thrA. Alternatively: L-Homoserine + NADP+ <=> L-Aspartate 4-semialdehyde + NADPH + H+ (R01775, EC 1.1.1.3). Catalysed by bifunctional aspartokinase / homoserine dehydrogenase 1: thrA.
4) L-Homoserine => O-Phospho-L-homoserine. ATP + L-Homoserine <=> ADP + O-Phospho-L-homoserine (R01771, EC 2.7.1.39). Catalysed by homoserine kinase: LDL77_15340.
5) O-Phospho-L-homoserine => L-Threonine. O-Phospho-L-homoserine + H2O <=> L-Threonine + Orthophosphate (R01466, EC 4.2.3.1). Catalysed by threonine synthase: thrC (LDL77_15335).

## Glycine cleavage system (module M00621, complete in this genome)
1) Glycine + Lipoylprotein <=> [Protein]-S8-aminomethyldihydrolipoyllysine + CO2 (R03425, EC 1.4.4.2). Catalysed by glycine cleavage system P protein (glycine dehydrogenase): gcvP (LDL77_05330).
2) [Protein]-S8-aminomethyldihydrolipoyllysine + Tetrahydrofolate <=> Dihydrolipoylprotein + 5,10-Methylenetetrahydrofolate + Ammonia (R04125, EC 2.1.2.10). Catalysed by glycine cleavage system T protein (aminomethyltransferase): gcvT (LDL77_15325).
3) Dihydrolipoylprotein => Lipoylprotein. Dihydrolipoylprotein + NAD+ <=> Lipoylprotein + NADH + H+ (R03815, EC 1.8.1.4). Catalysed by dihydrolipoyl dehydrogenase: lpdA (LDL77_01290), lpdA (LDL77_14455), lpdA (LDL77_18940).
4) From the substrate of step 2: Glycine + Tetrahydrofolate => Ammonia + 5,10-Methylenetetrahydrofolate. Glycine + Tetrahydrofolate + NAD+ <=> 5,10-Methylenetetrahydrofolate + Ammonia + CO2 + NADH + H+ (R01221, EC 1.4.1.27). Catalysed by glycine cleavage system P protein (glycine dehydrogenase): gcvP; dihydrolipoyl dehydrogenase: lpdA; glycine cleavage system T protein (aminomethyltransferase): gcvT; glycine cleavage system H protein: gcvH (LDL77_11910).

## Cysteine biosynthesis, homocysteine + serine => cysteine (module M00338, complete in this genome)
1) L-Serine + L-Homocysteine => L-Cystathionine. L-Serine + L-Homocysteine <=> L-Cystathionine + H2O (R01290, EC 4.2.1.22). Catalysed by cystathionine beta-synthase: LDL77_17610.
2) L-Cystathionine <=> L-Cysteine. L-Cystathionine + H2O <=> L-Cysteine + Ammonia + 2-Oxobutanoate (R01001, EC 4.4.1.1). Catalysed by cystathionine gamma-lyase: LDL77_07600.

## Serine biosynthesis, glycerate-3P => serine (module M00020, partly present)
1) 3-Phospho-D-glycerate <=> 3-Phosphonooxypyruvate. 3-Phospho-D-glycerate + NAD+ <=> 3-Phosphonooxypyruvate + NADH + H+ (R01513, EC 1.1.1.95). Catalysed by D-3-phosphoglycerate dehydrogenase / 2-oxoglutarate reductase: serA (LDL77_00175), LDL77_10635, LDL77_17905.
2) 3-Phosphonooxypyruvate <=> O-Phospho-L-serine. O-Phospho-L-serine + 2-Oxoglutarate <=> 3-Phosphonooxypyruvate + L-Glutamate (R04173, EC 2.6.1.52). Catalysed by phosphoserine aminotransferase: serC (LDL77_17910).
3) O-Phospho-L-serine => L-Serine. Reaction R00582. No gene is listed for this step.

## Further reactions
- Glycine <=> L-Serine. 5,10-Methylenetetrahydrofolate + Glycine + H2O <=> Tetrahydrofolate + L-Serine (R00945, EC 2.1.2.1). Catalysed by glycine hydroxymethyltransferase: LDL77_19590.
- L-Serine => Pyruvate. L-Serine <=> Pyruvate + Ammonia (R00220, EC 4.3.1.17, 4.3.1.19). Catalysed by L-serine dehydratase: LDL77_19475; threonine dehydratase: LDL77_11395, ilvA (LDL77_18835).
- L-Threonine <=> Glycine. L-Threonine <=> Glycine + Acetaldehyde (R00751, EC 4.1.2.48). Catalysed by threonine aldolase: LDL77_17595.
- Glycine <=> L-2-Amino-3-oxobutanoic acid. Acetyl-CoA + Glycine <=> CoA + L-2-Amino-3-oxobutanoic acid (R00371, EC 2.3.1.29). Catalysed by glycine C-acetyltransferase: kbl (LDL77_07975), LDL77_17615.
- Glycine <=> L-Allothreonine. L-Allothreonine <=> Glycine + Acetaldehyde (R06171, EC 4.1.2.48). Catalysed by threonine aldolase: LDL77_17595.
- L-Allothreonine => L-2-Amino-3-oxobutanoic acid. L-Allothreonine + NADP+ <=> L-2-Amino-3-oxobutanoic acid + NADPH + H+ (R10851, EC 1.1.1.381). Catalysed by 3-hydroxy acid dehydrogenase / malonic semialdehyde reductase: LDL77_07775.
- L-Threonine => 2-Oxobutanoate. L-Threonine <=> 2-Oxobutanoate + Ammonia (R00996, EC 4.3.1.19). Catalysed by threonine dehydratase: LDL77_11395, ilvA.
- L-Serine => L-Cysteine. L-Serine + Hydrogen sulfide <=> L-Cysteine + H2O (R00891, EC 4.2.1.22). Catalysed by cystathionine beta-synthase: LDL77_17610.
- L-Serine => Phosphatidylserine. CDP-diacylglycerol + L-Serine <=> CMP + Phosphatidylserine (R01800, EC 2.7.8.8). Catalysed by CDP-diacylglycerol---serine O-phosphatidyltransferase: LDL77_03170.
- L-Serine => L-Tryptophan. L-Serine + Indoleglycerol phosphate <=> L-Tryptophan + D-Glyceraldehyde 3-phosphate + H2O (R02722, EC 4.2.1.20). Catalysed by tryptophan synthase alpha chain: trpA (LDL77_13285); tryptophan synthase beta chain: trpB (LDL77_13290).
- D-Glycerate => 2-Phospho-D-glycerate. D-Glycerate + ATP <=> 2-Phospho-D-glycerate + ADP (R08572, EC 2.7.1.165). Catalysed by glycerate 2-kinase: LDL77_10470.
- 2-Phospho-D-glycerate <=> 3-Phospho-D-glycerate (R01518, EC 5.4.2.12). Catalysed by 2,3-bisphosphoglycerate-independent phosphoglycerate mutase: gpmI (LDL77_12945).

## Modules complete in this genome
- Cysteine biosynthesis, homocysteine + serine => cysteine (M00338)
- Threonine biosynthesis, aspartate => homoserine => threonine (M00018)
- Glycine cleavage system (M00621)
